Nitrogen metabolism in Ketogulonicigenium vulgare WSH 001
Subsystem of EMBL GEMs Ketogulonicigenium vulgare WSH 001, a genome-scale metabolic model of Ketogulonicigenium vulgare WSH 001. It holds 5 reactions and 7 genes.
The model file names no subsystems; reactions are grouped by the subsystem or pathway that their identifiers have in BiGG, VMH, KEGG or MetaCyc, so a group may be only a fragment of its pathway.

reaction | equation | compartment | EC | gene rule | PMID
Allantoinase | Allantoin + H2O → Allantoate + H+ | cytosol | 3.5.2.5 | YP_005794328.1 or YP_005794394.1 or YP_005794838.1 | -
L-glutamate ferredoxin oxidoreductase | 2-Oxoglutarate + L-Glutamine + 2 H+ + 2 Reduced ferredoxin → 2 L-Glutamate + 2 Oxidized ferredoxin | cytosol | 1.4.7.1 | YP_005795792.1 | -
GLYCL 2 | CO2 + 5,10-Methylenetetrahydrofolate + NADH + Ammonium → Glycine + NAD+ + 5,6,7,8-Tetrahydrofolate | cytosol | 2.1.2.10 | YP_005794932.1 | -
Carboxylic acid dissociation | CO2 + H2O ⇌ Carbonic acid | cytosol | - | YP_005793867.1 | -
Ureidoglycolate hydrolase | 2 H+ + H2O + (-)-Ureidoglycolate → CO2 + Glyoxylate + 2 Ammonium | cytosol | 3.5.3.19 | YP_005794326.1 | -

Genes: YP_005794328.1, YP_005794394.1, YP_005794838.1, YP_005795792.1, YP_005794932.1, YP_005793867.1, YP_005794326.1